Pathway: Porphyrin metabolism - Candidatus Methylopumilus turicensis
KEGG pathway mbac00860
Organism: Candidatus Methylopumilus turicensis (Prokaryotes > Bacteria > Betaproteobacteria > Methylopumilus)
Projected from a reference pathway through KEGG orthologs, so not all of it need apply to this organism.
Class: Metabolism > Metabolism of cofactors and vitamins

[Heme biosynthesis, plants and bacteria, glutamate => heme (module M00121, complete in this genome)]
Step 1: L-Glutamate => L-Glutamyl-tRNA(Glu). tRNA(Glu) + L-Glutamate + ATP <=> L-Glutamyl-tRNA(Glu) + Diphosphate + AMP (R05578, EC 6.1.1.17). Catalysed by glutamyl-tRNA synthetase: gltX (BN1209_0832).
Step 2: L-Glutamyl-tRNA(Glu) => (S)-4-Amino-5-oxopentanoate. L-Glutamyl-tRNA(Glu) + NADPH + H+ <=> (S)-4-Amino-5-oxopentanoate + tRNA(Glu) + NADP+ (R04109, EC 1.2.1.70). Catalysed by glutamyl-tRNA reductase: hemA (BN1209_1664).
Step 3: (S)-4-Amino-5-oxopentanoate => 5-Aminolevulinate. 5-Aminolevulinate <=> (S)-4-Amino-5-oxopentanoate (R02272, EC 5.4.3.8). Catalysed by glutamate-1-semialdehyde 2,1-aminomutase: hemL (BN1209_1750).
Step 4: 5-Aminolevulinate => Porphobilinogen. 2 5-Aminolevulinate <=> Porphobilinogen + 2 H2O (R00036, EC 4.2.1.24). Catalysed by porphobilinogen synthase: hemB (BN1209_1658).
Step 5: Porphobilinogen => Hydroxymethylbilane. 4 Porphobilinogen + H2O <=> Hydroxymethylbilane + 4 Ammonia (R00084, EC 2.5.1.61). Catalysed by hydroxymethylbilane synthase: hemC (BN1209_0022).
Step 6: Hydroxymethylbilane => Uroporphyrinogen III. Hydroxymethylbilane <=> Uroporphyrinogen III + H2O (R03165, EC 4.2.1.75). Catalysed by uroporphyrinogen-III synthase: BN1209_0021.
Step 7: Uroporphyrinogen III => Coproporphyrinogen III. Uroporphyrinogen III <=> Coproporphyrinogen III + 4 CO2 (R03197, EC 4.1.1.37). Catalysed by uroporphyrinogen decarboxylase: hemE (BN1209_1753).
Step 8: Coproporphyrinogen III => Protoporphyrinogen IX. Coproporphyrinogen III + Oxygen <=> Protoporphyrinogen IX + 2 CO2 + 2 H2O (R03220, EC 1.3.3.3). Catalysed by coproporphyrinogen III oxidase: hemF (BN1209_0286).
Step 9: Protoporphyrinogen IX => Protoporphyrin. Protoporphyrinogen IX + 3 Acceptor <=> Protoporphyrin + 3 Reduced acceptor (R12605, EC 1.3.99.-). Catalysed by protoporphyrinogen IX oxidase: BN1209_0360.
Step 10: Protoporphyrin => Heme. Protoporphyrin + Fe2+ <=> Heme + 2 H+ (R00310, EC 4.98.1.1). Catalysed by protoporphyrin/coproporphyrin ferrochelatase: hemH (BN1209_1296).

[Siroheme biosynthesis, glutamyl-tRNA => siroheme (module M00846, complete in this genome)]
Step 1: L-Glutamyl-tRNA(Glu) => (S)-4-Amino-5-oxopentanoate. Reaction R04109 (hemA), as in step 2 of module M00121.
Step 2: (S)-4-Amino-5-oxopentanoate => 5-Aminolevulinate. Reaction R02272 (hemL), as in step 3 of module M00121.
Step 3: 5-Aminolevulinate => Porphobilinogen. Reaction R00036 (hemB), as in step 4 of module M00121.
Step 4: Porphobilinogen => Hydroxymethylbilane. Reaction R00084 (hemC), as in step 5 of module M00121.
Step 5: Hydroxymethylbilane => Uroporphyrinogen III. Reaction R03165 (BN1209_0021), as in step 6 of module M00121.
Step 6: Uroporphyrinogen III => Precorrin 2. 2 S-Adenosyl-L-methionine + Uroporphyrinogen III <=> 2 S-Adenosyl-L-homocysteine + Precorrin 2 (R03194, EC 2.1.1.107). Catalysed by uroporphyrin-III C-methyltransferase / precorrin-2 dehydrogenase / sirohydrochlorin ferrochelatase: cysG (BN1209_0415); uroporphyrin-III C-methyltransferase: BN1209_0020.
Step 7: Precorrin 2 => Sirohydrochlorin. Precorrin 2 + NAD+ <=> Sirohydrochlorin + NADH + H+ (R03947, EC 1.3.1.76). Catalysed by uroporphyrin-III C-methyltransferase / precorrin-2 dehydrogenase / sirohydrochlorin ferrochelatase: cysG.
Step 8: Sirohydrochlorin => Siroheme. Siroheme + 2 H+ <=> Fe2+ + Sirohydrochlorin (R02864, EC 4.99.1.4). Catalysed by uroporphyrin-III C-methyltransferase / precorrin-2 dehydrogenase / sirohydrochlorin ferrochelatase: cysG.

[Further reactions]
* Cob(II)yrinate a,c diamide => Adenosyl cobyrinate a,c diamide. 2 ATP + 2 Cob(II)yrinate a,c diamide + [Reduced NADPH---hemoprotein reductase] <=> 2 Triphosphate + 2 Adenosyl cobyrinate a,c diamide + [Oxidized NADPH---hemoprotein reductase] (R12184, EC 2.5.1.17). Catalysed by cob(I)alamin adenosyltransferase: yvqK (BN1209_1368).
* Adenosyl cobyrinate hexaamide => Adenosyl cobinamide. ATP + Adenosyl cobyrinate hexaamide + (R)-1-Aminopropan-2-ol <=> ADP + Orthophosphate + Adenosyl cobinamide (R07302, EC 6.3.1.10). Catalysed by adenosylcobinamide-phosphate synthase: cobD (BN1209_1685).
* Adenosyl cobyrinate hexaamide => Adenosyl cobinamide phosphate. Adenosyl cobyrinate hexaamide + D-1-Aminopropan-2-ol O-phosphate + ATP <=> Adenosyl cobinamide phosphate + ADP + Orthophosphate (R06529, EC 6.3.1.10). Catalysed by adenosylcobinamide-phosphate synthase: cobD.
* N1-(5-Phospho-alpha-D-ribosyl)-5,6-dimethylbenzimidazole => alpha-Ribazole. N1-(5-Phospho-alpha-D-ribosyl)-5,6-dimethylbenzimidazole + H2O <=> alpha-Ribazole + Orthophosphate (R04594, EC 3.1.3.73). Catalysed by alpha-ribazole phosphatase: BN1209_0076.
* Coproporphyrin III => Fe-coproporphyrin III. Fe-coproporphyrin III + 2 H+ <=> Coproporphyrin III + Fe2+ (R11329, EC 4.99.1.9). Catalysed by protoporphyrin/coproporphyrin ferrochelatase: hemH.
* Cob(I)yrinate a,c diamide => Adenosyl cobyrinate a,c diamide. Cob(I)yrinate a,c diamide + ATP <=> Adenosyl cobyrinate a,c diamide + Triphosphate (R05220, EC 2.5.1.17). Catalysed by cob(I)alamin adenosyltransferase: yvqK.
* Uroporphyrinogen I => Coproporphyrinogen I. Uroporphyrinogen I <=> Coproporphyrinogen I + 4 CO2 (R04972, EC 4.1.1.37). Catalysed by uroporphyrinogen decarboxylase: hemE.
* Cob(I)alamin => Cobamide coenzyme. ATP + Cob(I)alamin <=> Triphosphate + Cobamide coenzyme (R01492, EC 2.5.1.17). Catalysed by cob(I)alamin adenosyltransferase: yvqK.
* Cobinamide => Adenosyl cobinamide. ATP + Cobinamide <=> Triphosphate + Adenosyl cobinamide (R07268, EC 2.5.1.17). Catalysed by cob(I)alamin adenosyltransferase: yvqK.

[Modules complete in this genome]
* Heme biosynthesis, plants and bacteria, glutamate => heme (M00121)
* Siroheme biosynthesis, glutamyl-tRNA => siroheme (M00846)
